L-cysteine biosynthesis in Thiohalorhabdus denitrificans

Class: Amino-acid biosynthesis. Proteins placed by automatic annotation (unreviewed entries).

Sub-pathway: L-cysteine from L-serine
Step 1 of 2. Genes: SAMN05661077_2772 (A0A0P9CQ20)
  succinyl-CoA + L-serine = O-succinyl-L-serine + CoA [RHEA:52820]
Step 2 of 2: cysteine synthase (EC 2.5.1.47). Genes: SAMN05661077_1392 (A0A0N8PMZ6)
  O-acetyl-L-serine + hydrogen sulfide = L-cysteine + acetate [RHEA:14829]
